Pathway: Nonribosomal peptide structures - Rhizobium anhuiense bv. trifolii
KEGG pathway raw01054
Organism: Rhizobium anhuiense bv. trifolii (Prokaryotes > Bacteria > Alphaproteobacteria > Rhizobium)
Derived from the reference map by orthology, which does not show that the pathway is active here.
Class: Metabolism > Metabolism of terpenoids and polyketides

[Genes]
- NE851_25520: aspartate/glutamate racemase family protein [K01779; EC 5.1.1.13]

[Compounds on the reference map, across all species]
L-Serine; Viomycin; Bleomycin B2; Microcystin LR; Gramicidin S; Pristinamycin IA; Mycosubtilin; Tyrocidine; Fengycin; Surfactin; Lichenysin D; Iturin A; Bacillomycin D; Syringomycin; Bacitracin A; Aminomalonyl-[acp]; Colibactin
